Organism: Lactococcus allomyrinae. Proteins placed by automatic annotation (unreviewed entries).

Sub-pathway: (S)-lactate from pyruvate
Step 1 of 1: L-lactate dehydrogenase (EC 1.1.1.27). Genes: ldh (D7I46_03190, A0A387BGP0)
  (S)-lactate + NAD(+) = pyruvate + NADH + H(+) [RHEA:23444]

Pathway: pyruvate fermentation to lactate (fermentation) in Lactococcus allomyrinae.
